MapMan bin: Photosynthesis > photophosphorylation > photosystem II > assembly > assembly factor (HCF136)
Species: Zoysia japonica ssp. nagirizaki
Database: MapMan bin assignment (PLAZA 5.0)
Identifier: 1.1.1.3.5
Parent bin: Photosynthesis > photophosphorylation > photosystem II > assembly

Genes assigned to this bin (1):
- Zjn_sc00068.1.g03750.1.am.mkhc
